A KEGG organism pathway
Organism: Paenibacillus xylanexedens (Prokaryotes > Bacteria > Bacilli > Paenibacillus)
Derived from the reference map by orthology, which does not show that the pathway is active here.

Reactions
  3-Hydroxyanthranilate => Cinnavalininate. 2 3-Hydroxyanthranilate + 4 Oxygen <=> Cinnavalininate + 2 Superoxide + 2 Hydrogen peroxide + 2 H+ (R02670, EC 1.11.1.6). Catalysed by catalase: BS614_00780, BS614_17570, BS614_23390.
  Indole-3-acetaldehyde => Indole-3-acetate. Indole-3-acetaldehyde + NAD+ + H2O <=> Indole-3-acetate + NADH + H+ (R02678, EC 1.2.1.3). Catalysed by aldehyde dehydrogenase (NAD+): BS614_15550, BS614_20450, BS614_21400.
  (Indol-3-yl)acetamide => Indole-3-acetate. (Indol-3-yl)acetamide + H2O <=> Indole-3-acetate + Ammonia (R03096, EC 3.5.1.4). Catalysed by amidase: BS614_07245, BS614_20985.
  2-Oxoadipate => Glutaryl-CoA. 2-Oxoadipate + CoA + NAD+ <=> Glutaryl-CoA + CO2 + NADH + H+ (R01933, EC 1.2.1.-). Catalysed by dihydrolipoyl dehydrogenase: BS614_07805, BS614_21175, BS614_22950; 2-oxoglutarate dehydrogenase E2 component (dihydrolipoamide succinyltransferase): BS614_12570.
  5-Hydroxyindoleacetaldehyde => 5-Hydroxyindoleacetate. 5-Hydroxyindoleacetaldehyde + NAD+ + H2O <=> 5-Hydroxyindoleacetate + H+ + NADH (R04903, EC 1.2.1.3). Catalysed by aldehyde dehydrogenase (NAD+): BS614_15550, BS614_20450, BS614_21400.
  Melatonin => 6-Hydroxymelatonin. Melatonin + [Reduced NADPH---hemoprotein reductase] + Oxygen <=> 6-Hydroxymelatonin + [Oxidized NADPH---hemoprotein reductase] + H2O (R03629, EC 1.14.14.1). Catalysed by cytochrome P450 / NADPH-cytochrome P450 reductase: BS614_16355, BS614_17515.

Name of this pathway: Tryptophan metabolism - Paenibacillus xylanexedens
KEGG pathway pxl00380
Class: Metabolism > Amino acid metabolism
